A KEGG organism pathway
Organism: Crocuta crocuta (spotted hyena) (Eukaryotes > Animals > Mammals > Carnivora)
Genes are placed on KEGG's reference pathway by orthology. The organism may not use every step.
Only part of this genome's gene assignments is listed here.

## Interactions and regulation (reference wiring, genes placed by orthology)
* CSF1 activates CSF1R.
* CSF1R indirectly activates GRB2 and PIK3R3 group (PIK3R3, PIK3R1, PIK3R2, PIK3CB, PIK3CD, PIK3CA).
* GRB2 indirectly activates MAPK1/MAPK3.
* PIK3R3 group indirectly activates AKT3/AKT2/AKT1.
* IFNG activates IFNGR1/IFNGR2.
* IFNGR1/IFNGR2 indirectly activates STAT1.
* STAT1 indirectly inhibits TRAF6/TRAF2.
* TRAF6/TRAF2 activates the complex of MAP3K7 + TAB1/TAB2.
* TRAF6/TRAF2 binds FYN and GAB2.
* TRAF6/TRAF2 indirectly activates RAC1 and MAP3K14.
* FYN indirectly activates PIK3R3 group.
* MAP3K14 activates CHUK by phosphorylation.
* CHUK activates NFKB2 by phosphorylation.
* NFKB2 induces expression of NFATC1 and IFNB1.
* GAB2 binds PLCG2.
* RAC1 activates CYBA/NCF2.
* IL1B activates IL1R1.
* IL1R1 indirectly activates TRAF6/TRAF2.
* CYLD inhibits TRAF6/TRAF2.
* CYLD binds SQSTM1.
* SQSTM1 binds TRAF6/TRAF2.
* TNF activates TNFRSF1A.
* TNFRSF1A activates TRAF6/TRAF2.
* TGFB1/TGFB2 activates TGFBR1/TGFBR2.
* TNFRSF11B inhibits TNFSF11.
* FHL2 inhibits TRAF6/TRAF2.
* MAP3K7 indirectly activates MAP2K1, MAP2K6 and MAP2K7 by phosphorylation.
* MAP3K7 activates IKBKB by phosphorylation.
* IKBKB phosphorylates NFKBIA.
* NFKBIA dissociates from NFKB1/RELA.
* NFKB1/RELA induces expression of NFATC1 and IFNB1.
* MAP2K6 activates MAPK13 group (MAPK13, MAPK14, MAPK11, MAPK12) by phosphorylation.
* MAPK13 group activates FOS group (FOS, FOSL1, FOSB, JUN, JUND, JUNB) by phosphorylation.
* FOS group induces expression of NFATC1, IFNB1, CTSK, ACP5 and ITGB3.
* MAP2K7 activates MAPK9/MAPK8/MAPK10 by phosphorylation.
* MAPK9/MAPK8/MAPK10 activates FOS group by phosphorylation.
* The complex of 144225676 [LILR] + FCGR1A/144228248 [FCGR3] binds SYK.
* SYK activates BLNK by phosphorylation.
* BLNK binds PLCG2.
* TREM2 binds SYK.
* BTK/TEC activates PLCG2 by phosphorylation.
* BTK/TEC binds BLNK.
* Hydrogen peroxide indirectly activates MAPK13 group and MAPK9/MAPK8/MAPK10.
* PPP3CA group (PPP3CA, PPP3CC, PPP3CB, PPP3R2, PPP3R1) activates NFATC1 by dephosphorylation.
* NFATC1 induces expression of CTSK, ACP5 and ITGB3.
* IFNB1 activates IFNAR1/IFNAR2.
* IFNAR1/IFNAR2 binds JAK1/TYK2.
* JAK1/TYK2 activates STAT1/STAT2 by phosphorylation.
* SOCS1/SOCS3 binds JAK1/TYK2.
* CAMK4 activates CREB1 by phosphorylation.
* CREB1 induces expression of CTSK, ACP5, ITGB3 and FOS.
* PPARG induces expression of FOS.

## Genes
* PIK3CB (144225483): phosphatidylinositol-4,5-bisphosphate 3-kinase catalytic subunit alpha/beta/delta [K00922; EC 2.7.1.153]
* PIK3CD (144231399): phosphatidylinositol-4,5-bisphosphate 3-kinase catalytic subunit alpha/beta/delta [K00922; EC 2.7.1.153]
* PIK3CA (144236923): phosphatidylinositol-4,5-bisphosphate 3-kinase catalytic subunit alpha/beta/delta [K00922; EC 2.7.1.153]
* CTSK (144238761): cathepsin K [K01371; EC 3.4.22.38]
* NFKB1 (144224662): nuclear factor NF-kappa-B p105 subunit [K02580]
* PIK3R3 (144221580): phosphoinositide-3-kinase regulatory subunit alpha/beta/delta [K02649]
* PIK3R1 (144239466): phosphoinositide-3-kinase regulatory subunit alpha/beta/delta [K02649]
* PIK3R2 (144242202): phosphoinositide-3-kinase regulatory subunit alpha/beta/delta [K02649]
* TNF (144228961): tumor necrosis factor superfamily, member 2 [K03156]
* TNFRSF1A (144227507): tumor necrosis factor receptor superfamily member 1A [K03158]
* TRAF2 (144237367): TNF receptor-associated factor 2 [K03173; EC 2.3.2.27]
* TRAF6 (144242511): TNF receptor-associated factor 6 [K03175; EC 2.3.2.27]
* PPP3CA (144224658): serine/threonine-protein phosphatase 2B catalytic subunit [K04348; EC 3.1.3.16]
* PPP3CC (144233618): serine/threonine-protein phosphatase 2B catalytic subunit [K04348; EC 3.1.3.16]
* PPP3CB (144243594): serine/threonine-protein phosphatase 2B catalytic subunit [K04348; EC 3.1.3.16]
* GRB2 (144223636): growth factor receptor-bound protein 2 [K04364]
* MAP2K1 (144217272): mitogen-activated protein kinase kinase 1 [K04368; EC 2.7.12.2]
* MAPK1 (144216498): mitogen-activated protein kinase 1/3 [K04371; EC 2.7.11.24]
* MAPK3 (144228564): mitogen-activated protein kinase 1/3 [K04371; EC 2.7.11.24]
* FOS (144220477): proto-oncogene protein c-fos [K04379]
* IL1R1 (144219257): interleukin 1 receptor type I [K04386]
* TGFBR2 (144228822): TGF-beta receptor type-2 [K04388; EC 2.7.11.30]
* RAC1 (144227158): Ras-related C3 botulinum toxin substrate 1 [K04392]
* TAB1 (144226509): TAK1-binding protein 1 [K04403]
* TAB2 (144241456): TAK1-binding protein 2 [K04404]
* MAP3K7 (144220112): mitogen-activated protein kinase kinase kinase 7 [K04427; EC 2.7.11.25]
* MAP2K7 (144216387): mitogen-activated protein kinase kinase 7 [K04431; EC 2.7.12.2]
* MAP2K6 (144244955): mitogen-activated protein kinase kinase 6 [K04433; EC 2.7.12.2]
* MAPK9 (144216810): mitogen-activated protein kinase 8/9/10 (c-Jun N-terminal kinase) [K04440; EC 2.7.11.24]
* MAPK8 (144217028): mitogen-activated protein kinase 8/9/10 (c-Jun N-terminal kinase) [K04440; EC 2.7.11.24]
* MAPK10 (144232328): mitogen-activated protein kinase 8/9/10 (c-Jun N-terminal kinase) [K04440; EC 2.7.11.24]
* MAPK13 (144224078): p38 MAP kinase [K04441; EC 2.7.11.24]
* MAPK14 (144224079): p38 MAP kinase [K04441; EC 2.7.11.24]
* MAPK11 (144226432): p38 MAP kinase [K04441; EC 2.7.11.24]
* MAPK12 (144226613): p38 MAP kinase [K04441; EC 2.7.11.24]
* NFATC1 (144222193): nuclear factor of activated T-cells, cytoplasmic 1 [K04446]
* JUN (144234782): transcription factor AP-1 [K04448]
* JUND (144242382): transcription factor jun-D [K04449]
* AKT3 (144229726): RAC serine/threonine-protein kinase [K04456; EC 2.7.11.1]
* AKT2 (144239761): RAC serine/threonine-protein kinase [K04456; EC 2.7.11.1]
* AKT1 (144241842): RAC serine/threonine-protein kinase [K04456; EC 2.7.11.1]
* MAP3K14 (144217957): mitogen-activated protein kinase kinase kinase 14 [K04466; EC 2.7.11.25]
* CHUK (144243624): inhibitor of nuclear factor kappa-B kinase subunit alpha [K04467; EC 2.7.11.10]
* NFKB2 (144218497): nuclear factor of kappa light polypeptide gene enhancer in B-cells 2 [K04469]
* FOSL1 (144227989): fos-like antigen 1 [K04502]
* IL1B (144239426): interleukin 1 beta [K04519]
* TGFBR1 (144225018): TGF-beta receptor type-1 [K04674; EC 2.7.11.30]
* IFNG (144240817): interferon gamma [K04687]
* SOCS1 (144239222): suppressor of cytokine signaling 1 [K04694]
* SOCS3 (144224167): suppressor of cytokine signaling 3 [K04696]
* NFKBIA (144235642): NF-kappa-B inhibitor alpha [K04734]
* RELA (144227977): transcription factor p65 [K04735]
* ITPR1 (144231304): inositol 1,4,5-triphosphate receptor type 1 [K04958]
* ITPR2 (144240273): inositol 1,4,5-triphosphate receptor type 2 [K04959]
* CSF1R (144235465): macrophage colony-stimulating factor 1 receptor [K05090; EC 2.7.10.1]
* IFNAR1 (144232655): interferon receptor 1 [K05130]
* IFNAR2 (144232659): interferon receptor 2 [K05131]
* IFNGR1 (144241410): interferon gamma receptor 1 [K05132]
* IFNGR2 (144232651): interferon gamma receptor 2 [K05133]
* TNFRSF11B (144243795): tumor necrosis factor receptor superfamily member 11B [K05148]
* IFNB1 (144240365): interferon beta [K05415]
* CSF1 (144232767): macrophage colony-stimulating factor 1 [K05453]
* TNFSF11 (144232824): tumor necrosis factor ligand superfamily member 11 [K05473]
* FYN (144244607): tyrosine-protein kinase Fyn [K05703; EC 2.7.10.2]
* ATP2A2 (144218187): P-type Ca2+ transporter type 2A [K05853; EC 7.2.2.10]
* ATP2A3 (144219588): P-type Ca2+ transporter type 2A [K05853; EC 7.2.2.10]
* ATP2A1 (144228643): P-type Ca2+ transporter type 2A [K05853; EC 7.2.2.10]
* SYK (144227658): spleen tyrosine kinase [K05855; EC 2.7.10.2]
* PLCG2 (144223356): phosphatidylinositol phospholipase C, gamma-2 [K05859; EC 3.1.4.11]
* CAMK4 (144225923): calcium/calmodulin-dependent protein kinase IV [K05869; EC 2.7.11.17]
* CREB1 (144237512): cyclic AMP-responsive element-binding protein 1 [K05870]
* PPP3R2 (144221751): serine/threonine-protein phosphatase 2B regulatory subunit [K06268]
* PPP3R1 (144233458): serine/threonine-protein phosphatase 2B regulatory subunit [K06268]
* 144228248: low affinity immunoglobulin gamma Fc receptor III [K06463]
* ITGB3 (144244960): integrin beta 3 [K06493]
* FCGR1A (144216570): high affinity immunoglobulin gamma Fc receptor I [K06498]
* 144225676: leukocyte immunoglobulin-like receptor subfamily B member 4 [K06512]
* IKBKB (144239110): inhibitor of nuclear factor kappa-B kinase subunit beta [K07209; EC 2.7.11.10]
* IKBKG (144229648): inhibitor of nuclear factor kappa-B kinase subunit gamma [K07210]
* TEC (144226405): tyrosine-protein kinase Tec [K07364; EC 2.7.10.2]
* BTK (144241811): Bruton agammaglobulinemia tyrosine kinase [K07370; EC 2.7.10.2]
* BLNK (144244119): B-cell linker protein [K07371]
* CYBA (144223390): cytochrome b-245, alpha polypeptide [K08009]
* NCF2 (144230954): neutrophil cytosolic factor 2 [K08010]
* GAB2 (144234276): GRB2-associated-binding protein 2 [K08091]
* PPARG (144221158): peroxisome proliferator-activated receptor gamma [K08530]
* CYLD (144220986): ubiquitin carboxyl-terminal hydrolase CYLD [K08601; EC 3.4.19.12]
* JUNB (144234557): transcription factor jun-B [K09028]
* FOSB (144217516): protein FosB [K09029]
* SPI1 (144234146): transcription factor PU.1 [K09438]
* MITF (144236962): microphthalmia-associated transcription factor [K09455]
* JAK1 (144233298): Janus kinase 1 [K11217; EC 2.7.10.2]
* TYK2 (144234597): non-receptor tyrosine-protein kinase TYK2 [K11219; EC 2.7.10.2]
* STAT1 (144244861): signal transducer and activator of transcription 1 [K11220]
* STAT2 (144226182): signal transducer and activator of transcription 2 [K11221]
* TGFB1 (144239726): transforming growth factor beta-1 [K13375]
* TGFB2 (144227769): transforming growth factor beta-2 [K13376]
* TREM2 (144232096): triggering receptor expressed on myeloid cells 2 [K14378]
* ACP5 (144234673): tartrate-resistant acid phosphatase type 5 [K14379; EC 3.1.3.2]
* FHL2 (144219323): four and a half LIM domains protein 2 [K14380]
* SQSTM1 (144216898): sequestosome 1 [K14381]
* NFATC2 (144243250): nuclear factor of activated T-cells, cytoplasmic 2 [K17332]
* TMEM64 (144237598): transmembrane protein 64 [K26770]

This pathway is Osteoclast differentiation - Crocuta crocuta (spotted hyena).
KEGG pathway ccru04380
Class: Organismal Systems > Development and regeneration
